# Protein modification > protein folding > nascent polypeptide chaperone (TF)

Organism: Panicum hallii
Source: MapMan bin assignment (PLAZA 5.0)

Genes assigned to this bin (1):
- Pahal.4G238800

Identifier: 18.13.3
Parent bin: Protein modification > protein folding
